# Glutathione metabolism - Thermotoga petrophila RKU-10
KEGG pathway tnp00480
Organism: Thermotoga petrophila RKU-10 (Prokaryotes > Bacteria > Thermotogota > Thermotoga)
Genes are placed on KEGG's reference pathway by orthology. The organism may not use every step.
Class: Metabolism > Metabolism of other amino acids

## Reactions
* NADP+ => NADPH. Isocitrate + NADP+ <=> 2-Oxoglutarate + CO2 + NADPH + H+ (R00267, EC 1.1.1.42). Catalysed by isocitrate dehydrogenase: Tnap_1622.
* NADP+ => NADPH. 6-Phospho-D-gluconate + NADP+ <=> D-Ribulose 5-phosphate + CO2 + NADPH + H+ (R01528, EC 1.1.1.44). Catalysed by 6-phosphogluconate dehydrogenase: Tnap_0220.
* NADP+ => NADPH. beta-D-Glucose 6-phosphate + NADP+ <=> D-Glucono-1,5-lactone 6-phosphate + NADPH + H+ (R02736, EC 1.1.1.363, 1.1.1.49). Catalysed by glucose-6-phosphate 1-dehydrogenase: Tnap_1615.
* L-Ornithine => Putrescine. L-Ornithine <=> Putrescine + CO2 (R00670, EC 4.1.1.17). Catalysed by ornithine decarboxylase: Tnap_0630.
* Putrescine => Spermidine. S-Adenosylmethioninamine + Putrescine <=> 5'-Methylthioadenosine + Spermidine (R01920, EC 2.5.1.16). Catalysed by spermidine synthase: Tnap_0450.
* Cadaverine => Aminopropylcadaverine. S-Adenosylmethioninamine + Cadaverine <=> 5'-Methylthioadenosine + Aminopropylcadaverine (R08359, EC 2.5.1.16). Catalysed by spermidine synthase: Tnap_0450.
